Proline degradation in Desulfosediminicola ganghwensis IMCC35004

Genome GCF_005116675.2 (Thermodesulfobacteriota); 2 of 2 orthologous groups present.

- AdhE, Succinate-semialdehyde dehydrogenase (COG1012; EC 1.2.1.16): FCL45_RS04350 (WP_136800027.1, 475 aa), FCL45_RS04770 (WP_136797186.1, 445 aa), FCL45_RS06145 (WP_136798770.1, 511 aa), FCL45_RS12600 (WP_136796572.1, 546 aa), FCL45_RS15265 (WP_228721344.1, 545 aa), FCL45_RS18605 (WP_136799081.1, 500 aa), FCL45_RS18625 (WP_136799085.1, 480 aa)
- PutA, Proline dehydrogenase (COG0506; EC 1.5.5.2): FCL45_RS15270 (WP_136796669.1, 303 aa)
